# Chromatin organisation > post-translational histone modification > histone acetylation > NuA4 histone acetyltransferase complex > Piccolo module

Organism: Eragrostis curvula
Source: MapMan bin assignment (PLAZA 5.0)

Chromatin organisation > post-translational histone modification > histone acetylation > NuA4 histone acetyltransferase complex > Piccolo module > component EPL1 (4):
EJB05_44684, EJB05_49757, EJB05_49764, EJB05_56398

Chromatin organisation > post-translational histone modification > histone acetylation > NuA4 histone acetyltransferase complex > Piccolo module > component EAF6 (1):
EJB05_19680

Chromatin organisation > post-translational histone modification > histone acetylation > NuA4 histone acetyltransferase complex > Piccolo module > acetyltransferase component HAM (2):
EJB05_52062, EJB05_52061

Chromatin organisation > post-translational histone modification > histone acetylation > NuA4 histone acetyltransferase complex > Piccolo module > methylation reader component ING1 (2):
EJB05_08053, EJB05_04508

Identifier: 12.3.1.1.1
Parent bin: Chromatin organisation > post-translational histone modification > histone acetylation > NuA4 histone acetyltransferase complex
Child terms with annotated genes: Chromatin organisation > post-translational histone modification > histone acetylation > NuA4 histone acetyltransferase complex > Piccolo module > component EPL1 (4); Chromatin organisation > post-translational histone modification > histone acetylation > NuA4 histone acetyltransferase complex > Piccolo module > component EAF6 (1); Chromatin organisation > post-translational histone modification > histone acetylation > NuA4 histone acetyltransferase complex > Piccolo module > acetyltransferase component HAM (2); Chromatin organisation > post-translational histone modification > histone acetylation > NuA4 histone acetyltransferase complex > Piccolo module > methylation reader component ING1 (2)
